Organism: Chlamydomonas eustigma. Proteins placed by automatic annotation (unreviewed entries).

Sub-pathway: D-ribose 5-phosphate from D-ribulose 5-phosphate (non-oxidative stage)
Step 1 of 1: ribose-5-phosphate isomerase (EC 5.3.1.6). Genes: CEUSTIGMA_g2944.t1 (A0A250WXF6), CEUSTIGMA_g7339.t1 (A0A250XAH6)
  aldehydo-D-ribose 5-phosphate = D-ribulose 5-phosphate [RHEA:14657]

Sub-pathway: D-glyceraldehyde 3-phosphate and beta-D-fructose 6-phosphate from D-ribose 5-phosphate and D-xylulose 5-phosphate (non-oxidative stage)
Step 2 of 3: transaldolase (EC 2.2.1.2). Genes: CEUSTIGMA_g265.t1 (A0A250WQJ0)
  D-sedoheptulose 7-phosphate + D-glyceraldehyde 3-phosphate = D-erythrose 4-phosphate + beta-D-fructose 6-phosphate [RHEA:17053]

Sub-pathway: D-ribulose 5-phosphate from D-glucose 6-phosphate (oxidative stage)
Step 1 of 3: glucose-6-phosphate dehydrogenase (NADP(+)) (EC 1.1.1.49); glucose-6-phosphate dehydrogenase [NAD(P)(+)] (EC 1.1.1.363). Genes: CEUSTIGMA_g1932.t1 (A0A250WUH3), CEUSTIGMA_g7903.t1 (A0A250XBL9)
  D-glucose 6-phosphate + NADP(+) = 6-phospho-D-glucono-1,5-lactone + NADPH + H(+) [RHEA:15841]
Step 2 of 3: 6-phosphogluconolactonase (EC 3.1.1.31). Genes: CEUSTIGMA_g13151.t1 (A0A250XRR7)
  6-phospho-D-glucono-1,5-lactone + H2O = 6-phospho-D-gluconate + H(+) [RHEA:12556]
Step 3 of 3: phosphogluconate dehydrogenase (NADP(+)-dependent, decarboxylating) (EC 1.1.1.44). Genes: CEUSTIGMA_g42.t1 (A0A250WPG7)
  6-phospho-D-gluconate + NADP(+) = D-ribulose 5-phosphate + CO2 + NADPH [RHEA:10116]

Not placed at a step:
Other members. Genes: CEUSTIGMA_g965.t1 (A0A250WRS7)

Pathway: pentose phosphate pathway (carbohydrate degradation) in Chlamydomonas eustigma.
